Malonyl-CoA biosynthesis in Antarcticibacterium arcticum

Class: Lipid metabolism. Proteins placed by automatic annotation (unreviewed entries).

Sub-pathway: malonyl-CoA from acetyl-CoA
Step 1 of 1: biotin carboxylase (EC 6.3.4.14). Genes: accC (FK178_12105, A0A5B8YLH8)
  N(6)-biotinyl-L-lysyl-[protein] + hydrogencarbonate + ATP = N(6)-carboxybiotinyl-L-lysyl-[protein] + ADP + phosphate + H(+) [RHEA:13501]
Step 1 of 1: acetyl-CoA carboxytransferase (EC 2.1.3.15). Genes: accA (FK178_00785, A0A5B8YGW6), accD (FK178_00055, A0A5B8YHC8)
  N(6)-carboxybiotinyl-L-lysyl-[protein] + acetyl-CoA = N(6)-biotinyl-L-lysyl-[protein] + malonyl-CoA [RHEA:54728]

Not placed at a step:
Other members. Genes: accC (FK178_06155, A0A5B8YL12)
